L-valine biosynthesis in Lachnoanaerobaculum umeaense

Class: Amino-acid biosynthesis. Proteins placed by automatic annotation (unreviewed entries).

Sub-pathway: L-valine from pyruvate
Step 1 of 4: acetolactate synthase (EC 2.2.1.6). Genes: ilvB (D4A81_00840, A0A385Q225), D4A81_05770 (A0A385Q406)
  2 pyruvate + H(+) = (2S)-2-acetolactate + CO2 [RHEA:25249]
Step 2 of 4: ketol-acid reductoisomerase (NADP(+)) (EC 1.1.1.86); ketol-acid reductoisomerase [NAD(P)(+)] (EC 1.1.1.383). Genes: ilvC (D4A81_05765, A0A385PZP5)
  (2R)-2,3-dihydroxy-3-methylbutanoate + NADP(+) = (2S)-2-acetolactate + NADPH + H(+) [RHEA:22068]
  (2R,3R)-2,3-dihydroxy-3-methylpentanoate + NADP(+) = (S)-2-ethyl-2-hydroxy-3-oxobutanoate + NADPH + H(+) [RHEA:13493]
Step 3 of 4: dihydroxy-acid dehydratase (EC 4.2.1.9). Genes: ilvD (D4A81_00835, A0A385PX67)
  (2R)-2,3-dihydroxy-3-methylbutanoate = 3-methyl-2-oxobutanoate + H2O [RHEA:24809]
  (2R,3R)-2,3-dihydroxy-3-methylpentanoate = (S)-3-methyl-2-oxopentanoate + H2O [RHEA:27694]
Step 4 of 4: branched-chain-amino-acid transaminase (EC 2.6.1.42). Genes: D4A81_07435 (A0A385Q0J6)
  L-valine + 2-oxoglutarate = 3-methyl-2-oxobutanoate + L-glutamate [RHEA:24813]
  L-leucine + 2-oxoglutarate = 4-methyl-2-oxopentanoate + L-glutamate [RHEA:18321]
  L-isoleucine + 2-oxoglutarate = (S)-3-methyl-2-oxopentanoate + L-glutamate [RHEA:24801]
